Pathway: Phosphotransferase system (PTS) - Neisseria animalis
KEGG pathway naq02060
Organism: Neisseria animalis (Prokaryotes > Bacteria > Betaproteobacteria > Neisseria)
The steps and any description are KEGG's general ones. This genome's genes are matched to them by orthology.
Class: Environmental Information Processing > Membrane transport

Interactions and regulation (reference wiring, genes placed by orthology)
* ptsP activates D0T90_06205 [ptsH] by phosphorylation.
* D0T90_06205 [ptsH] activates D0T90_06210 [manXa] by phosphorylation.
* D0T90_06210 [manXa] is linked to D-Mannose 6-phosphate (relation type not given).
* D-Mannose is linked to D0T90_06210 [manXa] (relation type not given).
* Nitrogen is linked to ptsN (relation type not given).

Genes
* ptsP (D0T90_06200): phosphoenolpyruvate--protein phosphotransferase [K08483; EC 2.7.3.9]
* D0T90_06205: HPr family phosphocarrier protein [K02784]
* D0T90_06210: PTS sugar transporter subunit IIA [K02793; EC 2.7.1.191]
* ptsN (D0T90_08040): PTS IIA-like nitrogen-regulatory protein PtsN [K02806; EC 2.7.1.-]
